Propanoate degradation in Sphingobacterium spiritivorum ATCC 33861

Class: Organic acid metabolism. Proteins placed by automatic annotation (unreviewed entries).

Member: methylisocitrate lyase (EC 4.1.3.30). Genes: prpB (HMPREF0766_14115, D7VT11)
  (2S,3R)-3-hydroxybutane-1,2,3-tricarboxylate = pyruvate + succinate [RHEA:16809]
